Organism: Flavobacterium fluviale. Proteins placed by automatic annotation (unreviewed entries).

Member: glycine hydroxymethyltransferase (EC 2.1.2.1). Genes: glyA (HYN86_12950, A0A344LYR4)
  (6R)-5,10-methylene-5,6,7,8-tetrahydrofolate + glycine + H2O = (6S)-5,6,7,8-tetrahydrofolate + L-serine [RHEA:15481]
Member: methylenetetrahydrofolate reductase (NADH) (EC 1.5.1.54); methylenetetrahydrofolate reductase [NAD(P)H] (EC 1.5.1.20). Genes: metF (HYN86_07015, A0A344LR23)
  (6S)-5-methyl-5,6,7,8-tetrahydrofolate + NAD(+) = (6R)-5,10-methylene-5,6,7,8-tetrahydrofolate + NADH + H(+) [RHEA:19821]
Member: methylenetetrahydrofolate dehydrogenase (NADP(+)) (EC 1.5.1.5); methenyltetrahydrofolate cyclohydrolase (EC 3.5.4.9). Genes: folD (HYN86_01205, A0A344LN03)
  (6R)-5,10-methylene-5,6,7,8-tetrahydrofolate + NADP(+) = (6R)-5,10-methenyltetrahydrofolate + NADPH [RHEA:22812]
  (6R)-5,10-methenyltetrahydrofolate + H2O = (6R)-10-formyltetrahydrofolate + H(+) [RHEA:23700]

Pathway: tetrahydrofolate interconversion (one-carbon metabolism) in Flavobacterium fluviale.
